Teichoic acid biosynthesis - Sideroxydans sp. CL21
KEGG pathway side00552
Organism: Sideroxydans sp. CL21 (Prokaryotes > Bacteria > Pseudomonadota > Betaproteobacteria)
The steps and any description are KEGG's general ones. This genome's genes are matched to them by orthology.
Class: Metabolism > Glycan biosynthesis and metabolism

[Reactions]
- di-trans,poly-cis-Undecaprenyl diphosphate => di-trans,poly-cis-Undecaprenyl phosphate. di-trans,poly-cis-Undecaprenyl diphosphate + H2O <=> di-trans,poly-cis-Undecaprenyl phosphate + Orthophosphate (R05627, EC 3.6.1.27). Catalysed by undecaprenyl-diphosphatase: source:FIG (SIDCL21_0582).
